Organism: Buttiauxella brennerae ATCC 51605. Proteins placed by automatic annotation (unreviewed entries).

Sub-pathway: 3-deoxy-D-manno-octulosonate from D-ribulose 5-phosphate
Step 2 of 3: 3-deoxy-8-phosphooctulonate synthase (EC 2.5.1.55). Genes: kdsA (M975_1237, A0A1B7ISK1)
  D-arabinose 5-phosphate + phosphoenolpyruvate + H2O = 3-deoxy-alpha-D-manno-2-octulosonate-8-phosphate + phosphate [RHEA:14053]
Step 3 of 3: 3-deoxy-manno-octulosonate-8-phosphatase (EC 3.1.3.45). Genes: M975_3307 (A0A1B7IJY7)
  3-deoxy-alpha-D-manno-2-octulosonate-8-phosphate + H2O = 3-deoxy-alpha-D-manno-oct-2-ulosonate + phosphate [RHEA:11500]

Pathway: 3-deoxy-D-manno-octulosonate biosynthesis (carbohydrate biosynthesis) in Buttiauxella brennerae ATCC 51605.
